Transport, extracellular in Microbacterium barkeri 2011 R4
Subsystem of EMBL GEMs Microbacterium barkeri 2011 R4, a genome-scale metabolic model of Microbacterium barkeri 2011 R4. It holds 43 reactions and 32 genes.
The model file names no subsystems; reactions are grouped by the subsystem or pathway that their identifiers have in BiGG, VMH, KEGG or MetaCyc, so a group may be only a fragment of its pathway.

reaction | equation | compartment | EC | gene rule | PMID
4 aminobutyrate reversible transport in via proton symport | 4-Aminobutanoate [extracellular space] + H+ [extracellular space] <-> 4-Aminobutanoate [cytosol] + H+ [cytosol] | several | - | WP_017202601.1 | -
Acetoacetate transport via proton symport | Acetoacetate [extracellular space] + H+ [extracellular space] <-> Acetoacetate [cytosol] + H+ [cytosol] | several | - | - | -
Acetaldehyde reversible transport | Acetaldehyde [extracellular space] <-> Acetaldehyde [cytosol] | several | - | none (spontaneous) | -
L alanine reversible transport via proton symport | L-Alanine [extracellular space] + H+ [extracellular space] <-> L-Alanine [cytosol] + H+ [cytosol] | several | - | WP_017202060.1 | -
Alanine-Sodium symporter | L-Alanine [extracellular space] + Sodium [extracellular space] -> L-Alanine [cytosol] + Sodium [cytosol] | several | - | WP_017202060.1 | -
D arabinose reversible transport | D Arabinose [extracellular space] <-> D Arabinose [cytosol] | several | - | - | -
L arganine reversible transport via proton symport | L-Arginine [extracellular space] + H+ [extracellular space] -> L-Arginine [cytosol] + H+ [cytosol] | several | - | WP_017201527.1 | -
ARGtiDF | L-Arginine [extracellular space] <-> L-Arginine [cytosol] | several | - | WP_017203545.1 | -
L-asparate transport via proton symport (3 H) | L-Aspartate [extracellular space] + 3 H+ [extracellular space] -> L-Aspartate [cytosol] + 3 H+ [cytosol] | several | - | WP_017203018.1 | -
CO2 transporter via diffusion | CO2 [extracellular space] <-> CO2 [cytosol] | several | - | none (spontaneous) | -
Deoxyadenosine transport in via proton symport | Deoxyadenosine [extracellular space] + H+ [extracellular space] -> Deoxyadenosine [cytosol] + H+ [cytosol] | several | - | WP_017201700.1 | -
M-diaminopimelic acid ABC transport | ATP [cytosol] + H2O [cytosol] + Meso-2,6-Diaminoheptanedioate [extracellular space] -> Meso-2,6-Diaminoheptanedioate [cytosol] + ADP [cytosol] + H+ [cytosol] + Phosphate [cytosol] | several | - | - | -
D lactate transport via proton symport | H+ [extracellular space] + D-Lactate [extracellular space] <-> H+ [cytosol] + D-Lactate [cytosol] | several | - | WP_017204699.1 | -
Deoxyribose transport via ABC system | ATP [cytosol] + H2O [cytosol] + Deoxyribose [extracellular space] -> ADP [cytosol] + H+ [cytosol] + Phosphate [cytosol] + Deoxyribose [cytosol] | several | - | WP_017202626.1 and WP_017203373.1 and WP_017204534.1 and WP_051000895.1 | -
Ethanolamine transport via diffusion  extracellular | Ethanolamine [extracellular space] <-> Ethanolamine [cytosol] | several | - | - | -
Formate transport via diffusion | Formate [extracellular space] <-> Formate [cytosol] | several | - | WP_017202152.1 | -
Fumarate transport via proton symport (3 H) | Fumarate [extracellular space] + 3 H+ [extracellular space] -> Fumarate [cytosol] + 3 H+ [cytosol] | several | - | WP_017203018.1 | -
Glyceraldehyde facilitated diffusion | D-Glyceraldehyde [extracellular space] <-> D-Glyceraldehyde [cytosol] | several | - | WP_017203544.1 or WP_017204513.1 | -
Glycolate transport via proton symport, reversible | Glycolate [extracellular space] + H+ [extracellular space] <-> Glycolate [cytosol] + H+ [cytosol] | several | - | WP_017204699.1 | -
Glycerol transport via channel | Glycerol [cytosol] <-> Glycerol [extracellular space] | several | - | WP_017203544.1 or WP_017204513.1 | -
Glycine reversible transport via proton symport | Glycine [extracellular space] + H+ [extracellular space] <-> Glycine [cytosol] + H+ [cytosol] | several | - | WP_017202060.1 | -
Guanosine transport in via proton symport | Guanosine [extracellular space] + H+ [extracellular space] -> Guanosine [cytosol] + H+ [cytosol] | several | - | WP_017201700.1 | -
Guanine reversible transport via proton symport | Guanine [extracellular space] + H+ [extracellular space] -> Guanine [cytosol] + H+ [cytosol] | several | - | WP_017204070.1 | -
H2O transport via diffusion | H2O [extracellular space] <-> H2O [cytosol] | several | - | none (spontaneous) | -
H2St | Hydrogen sulfide [extracellular space] <-> Hydrogen sulfide [cytosol] | several | - | none (spontaneous) | -
Hypoxanthine reversible transport via proton symport | H+ [extracellular space] + Hypoxanthine [extracellular space] -> H+ [cytosol] + Hypoxanthine [cytosol] | several | - | WP_017204070.1 | -
Potassium reversible transport  via proton symport | H+ [extracellular space] + Potassium [extracellular space] -> H+ [cytosol] + Potassium [cytosol] | several | - | WP_017204620.1 or WP_040568255.1 or (WP_017204620.1 and WP_051000938.1) | -
L lactate reversible transport via proton symport | H+ [extracellular space] + L-Lactate [extracellular space] <-> H+ [cytosol] + L-Lactate [cytosol] | several | - | WP_017204699.1 | -
LYStiDF | L-Lysine [extracellular space] <-> L-Lysine [cytosol] | several | - | WP_017203545.1 | -
Malate transport via proton symport (3 H) | 3 H+ [extracellular space] + L-Malate [extracellular space] -> 3 H+ [cytosol] + L-Malate [cytosol] | several | - | WP_017203018.1 | -
Sodium proton antiporter  HNA is 11 | Sodium [cytosol] + H+ [extracellular space] -> H+ [cytosol] + Sodium [extracellular space] | several | - | WP_017201360.1 or WP_017201363.1 or WP_017201364.1 or WP_017201365.1 or WP_017201673.1 or WP_017202574.1 or WP_017204246.1 or WP_026049933.1 | -
Ammonia reversible transport | Ammonium [extracellular space] <-> Ammonium [cytosol] | several | - | WP_017202184.1 (can also be spontaneous) | -
NMN permease | NMN [extracellular space] -> NMN [cytosol] | several | - | WP_017204707.1 | -
O2 transport  diffusion | O2 [extracellular space] <-> O2 [cytosol] | several | - | none (spontaneous) | -
Ornithine transport via diffusion | Ornithine [extracellular space] <-> Ornithine [cytosol] | several | - | WP_017203545.1 | -
Pantothenate reversible transport via proton symport | H+ [extracellular space] + (R)-Pantothenate [extracellular space] <-> H+ [cytosol] + (R)-Pantothenate [cytosol] | several | - | WP_017204332.1 | -
L proline reversible transport via proton symport | H+ [extracellular space] + L-Proline [extracellular space] <-> H+ [cytosol] + L-Proline [cytosol] | several | - | WP_017201886.1 or WP_017202670.1 | -
Na+/Proline-L symporter | Sodium [extracellular space] + L-Proline [extracellular space] -> Sodium [cytosol] + L-Proline [cytosol] | several | - | WP_017201886.1 | -
Spermidine transport out via proton antiport | Spermidine [cytosol] + H+ [extracellular space] -> H+ [cytosol] + Spermidine [extracellular space] | several | - | WP_017201638.1 | -
Succintate transport via proton symport (3 H) | 3 H+ [extracellular space] + Succinate [extracellular space] -> 3 H+ [cytosol] + Succinate [cytosol] | several | - | WP_017203018.1 | -
Thiamine transport in via proton symport | H+ [extracellular space] + Thiamin [extracellular space] -> H+ [cytosol] + Thiamin [cytosol] | several | - | - | -
Urea transport via facilitate diffusion | Urea [extracellular space] <-> Urea [cytosol] | several | - | WP_017203544.1 or WP_017204513.1 | -
Xanthosine transport in via proton symport | H+ [extracellular space] + Xanthosine [extracellular space] <-> H+ [cytosol] + Xanthosine [cytosol] | several | - | WP_017201700.1 | -